A KEGG organism pathway
Organism: Thermodesulfomicrobium sp. WS (Prokaryotes > Bacteria > Thermodesulfobacteriota > Thermodesulfomicrobium)
The steps and any description are KEGG's general ones. This genome's genes are matched to them by orthology.

## Reaction sequence 1
1) D-Fructose 6-phosphate => D-Glucosamine 6-phosphate. L-Glutamine + D-Fructose 6-phosphate <=> L-Glutamate + D-Glucosamine 6-phosphate (R00768, EC 2.6.1.16). Catalysed by glutamine---fructose-6-phosphate transaminase (isomerizing): glmS (TDMWS_04410).
2) D-Glucosamine 6-phosphate <=> alpha-D-Glucosamine 1-phosphate. alpha-D-Glucosamine 1-phosphate <=> D-Glucosamine 6-phosphate (R02060, EC 5.4.2.10). Catalysed by phosphoglucosamine mutase: glmM (TDMWS_12140).
3) alpha-D-Glucosamine 1-phosphate => N-Acetyl-alpha-D-glucosamine 1-phosphate. Acetyl-CoA + alpha-D-Glucosamine 1-phosphate <=> CoA + N-Acetyl-alpha-D-glucosamine 1-phosphate (R05332, EC 2.3.1.157). Catalysed by bifunctional UDP-N-acetylglucosamine pyrophosphorylase / glucosamine-1-phosphate N-acetyltransferase: glmU (TDMWS_19850).
4) N-Acetyl-alpha-D-glucosamine 1-phosphate => UDP-N-acetyl-alpha-D-glucosamine. UTP + N-Acetyl-alpha-D-glucosamine 1-phosphate <=> Diphosphate + UDP-N-acetyl-alpha-D-glucosamine (R00416, EC 2.7.7.23). Catalysed by bifunctional UDP-N-acetylglucosamine pyrophosphorylase / glucosamine-1-phosphate N-acetyltransferase: glmU.
5) UDP-N-acetyl-alpha-D-glucosamine => UDP-N-acetyl-3-(1-carboxyvinyl)-D-glucosamine. Phosphoenolpyruvate + UDP-N-acetyl-alpha-D-glucosamine <=> UDP-N-acetyl-3-(1-carboxyvinyl)-D-glucosamine + Orthophosphate (R00660, EC 2.5.1.7). Catalysed by UDP-N-acetylglucosamine 1-carboxyvinyltransferase: murA (TDMWS_16580).
6) UDP-N-acetyl-3-(1-carboxyvinyl)-D-glucosamine => UDP-N-acetylmuramate. UDP-N-acetylmuramate + NAD+ <=> UDP-N-acetyl-3-(1-carboxyvinyl)-D-glucosamine + NADH + H+ (R03191, EC 1.3.1.98). Catalysed by UDP-N-acetylmuramate dehydrogenase: TDMWS_04180. Alternatively: UDP-N-acetylmuramate + NADP+ <=> UDP-N-acetyl-3-(1-carboxyvinyl)-D-glucosamine + NADPH + H+ (R03192, EC 1.3.1.98). Catalysed by UDP-N-acetylmuramate dehydrogenase: TDMWS_04180.

## Reaction sequence 2
1) D-Fructose 6-phosphate <=> D-Mannose 6-phosphate. D-Mannose 6-phosphate <=> D-Fructose 6-phosphate (R00772, EC 5.3.1.8). Catalysed by mannose-1-phosphate guanylyltransferase / mannose-6-phosphate isomerase: manC (TDMWS_06740), TDMWS_09740.
2) D-Mannose 6-phosphate <=> D-Mannose 1-phosphate (R01818, EC 5.4.2.8). Catalysed by phosphomannomutase: manB (TDMWS_20790).
3) D-Mannose 1-phosphate <=> GDP-mannose. GTP + D-Mannose 1-phosphate <=> Diphosphate + GDP-mannose (R00885, EC 2.7.7.13). Catalysed by mannose-1-phosphate guanylyltransferase / mannose-6-phosphate isomerase: manC, TDMWS_09740.

## Reaction sequence 3
1) UDP-glucose => UDP-glucuronate. UDP-glucose + H2O + 2 NAD+ <=> UDP-glucuronate + 2 NADH + 2 H+ (R00286, EC 1.1.1.22). Catalysed by UDPglucose 6-dehydrogenase: ugd (TDMWS_18530).
2) UDP-glucuronate <=> UDP-D-galacturonate (R01385, EC 5.1.3.6). Catalysed by UDP-glucuronate 4-epimerase: TDMWS_02890.

## Reaction sequence 4 (genes listed for only part of it)
1) alpha-D-Glucose => alpha-D-Glucose 6-phosphate. Reaction R01786 or R02189. No gene is listed for this step.
2) alpha-D-Glucose 6-phosphate <=> D-Glucose 1-phosphate. D-Glucose 1-phosphate <=> alpha-D-Glucose 6-phosphate (R00959, EC 5.4.2.2). Catalysed by phosphoglucomutase: pgm (TDMWS_16040).
3) D-Glucose 1-phosphate <=> UDP-glucose. UTP + D-Glucose 1-phosphate <=> Diphosphate + UDP-glucose (R00289, EC 2.7.7.9). Catalysed by UTP--glucose-1-phosphate uridylyltransferase: galU (TDMWS_12150), TDMWS_14900.

## Further reactions
- UDP-glucuronate => UDP-D-xylose. UDP-glucuronate <=> UDP-D-xylose + CO2 (R01384, EC 4.1.1.35). Catalysed by UDP-glucuronate decarboxylase: TDMWS_18240.
- UDP-glucose <=> UDP-alpha-D-galactose (R00291, EC 5.1.3.2). Catalysed by UDP-glucose 4-epimerase: TDMWS_10030, galE (TDMWS_21320).
- Chitobiose => N-Acetyl-D-glucosamine. Chitobiose + H2O <=> 2 N-Acetyl-D-glucosamine (R00022, EC 3.2.1.52). Catalysed by beta-N-acetylhexosaminidase: TDMWS_06920.
- alpha-D-Glucose 6-phosphate <=> beta-D-Fructose 6-phosphate (R02740, EC 5.3.1.9). Catalysed by glucose-6-phosphate isomerase: pgi (TDMWS_06560).
- alpha-D-Glucose 6-phosphate <=> D-Fructose 6-phosphate (R13199, EC 5.3.1.9). Catalysed by glucose-6-phosphate isomerase: pgi.
- D-Mannose => D-Mannose 6-phosphate. Protein N(pi)-phospho-L-histidine + D-Mannose <=> Protein histidine + D-Mannose 6-phosphate (R02630, EC 2.7.1.191). Catalysed by mannose PTS system EIIA component: TDMWS_15520; mannose PTS system EIID component: TDMWS_01150.
- GDP-L-fucose <=> GDP-4-dehydro-6-deoxy-D-mannose. GDP-L-fucose + NADP+ <=> GDP-4-dehydro-6-deoxy-D-mannose + NADPH + H+ (R05692, EC 1.1.1.271). Catalysed by GDP-L-fucose synthase: wcaG (TDMWS_09720), fcl (TDMWS_10100).

## Other genes on the map
- TDMWS_06350: UDP-N-acetyl-D-galactosamine dehydrogenase [K02474; EC 1.1.1.136, 1.1.1.-]
- gmd_1 (TDMWS_09730): GDP-mannose 4,6-dehydratase [K01711; EC 4.2.1.47]
- gmd_2 (TDMWS_10110): GDP-mannose 4,6-dehydratase [K01711; EC 4.2.1.47]

Name of this pathway: Amino sugar and nucleotide sugar metabolism - Thermodesulfomicrobium sp. WS
KEGG pathway thew00520
Class: Metabolism > Glycan biosynthesis and metabolism

## Modules complete in this genome
- UDP-GlcNAc biosynthesis, prokaryotes, Fru-6P => UDP-GlcNAc (M00909)
- UDP-MurNAc biosynthesis, Fru-6P => UDP-MurNAc (M00995)
- UDP-GlcA/GalA biosynthesis, UDP-Glc => UDP-GlcA => UDP-GalA (M00999)
- UDP-Galf biosynthesis, UDP-Glc => UDP-Galf (M01004)
- GDP-Man biosynthesis, Fru-6P => GDP-Man (M01000)
